Protein lipoylation via endogenous pathway in Mycobacterium lehmannii

Class: Protein modification. Proteins placed by automatic annotation (unreviewed entries).

Sub-pathway: protein N(6)-(lipoyl)lysine from octanoyl-[acyl-carrier-protein]
Step 1 of 2: lipoyl(octanoyl) transferase (EC 2.3.1.181). Genes: lipB (AU192_12515, A0A101AE25)
  octanoyl-[ACP] + L-lysyl-[protein] = N(6)-octanoyl-L-lysyl-[protein] + holo-[ACP] + H(+) [RHEA:17665]
Step 2 of 2: lipoyl synthase (EC 2.8.1.8). Genes: lipA (AU192_12520, A0A117JMB5)
  [[Fe-S] cluster scaffold protein carrying a second [4Fe-4S](2+) cluster] + N(6)-octanoyl-L-lysyl-[protein] + 2 oxidized [2Fe-2S]-[ferredoxin] + 2 S-adenosyl-L-methionine + 4 H(+) = [[Fe-S] cluster scaffold protein] + N(6)-[(R)-dihydrolipoyl]-L-lysyl-[protein] + 4 Fe(3+) + 2 hydrogen sulfide + 2 5'-deoxyadenosine + 2 L-methionine + 2 reduced [2Fe-2S]-[ferredoxin] [RHEA:16585]
